Transport, extracellular in Corynebacterium atypicum R2070
Subsystem of EMBL GEMs Corynebacterium atypicum R2070, a genome-scale metabolic model of Corynebacterium atypicum R2070. It holds 38 reactions and 17 genes.
The model file names no subsystems; reactions are grouped by the subsystem or pathway that their identifiers have in BiGG, VMH, KEGG or MetaCyc, so a group may be only a fragment of its pathway.

reaction | equation | compartment | EC | gene rule | PMID
ABUTt2r: 4 aminobutyrate reversible transport in via proton symport | 4-Aminobutanoate [extracellular space] + H+ [extracellular space] <-> 4-Aminobutanoate [cytosol] + H+ [cytosol] | several | - | WP_084168322.1 | -
ACALDt: Acetaldehyde reversible transport | Acetaldehyde [extracellular space] <-> Acetaldehyde [cytosol] | several | - | none (spontaneous) | -
ALAt2r: L alanine reversible transport via proton symport | L-Alanine [extracellular space] + H+ [extracellular space] <-> L-Alanine [cytosol] + H+ [cytosol] | several | - | WP_038604994.1 or WP_038606549.1 or WP_084168326.1 | -
ALAt4: Alanine-Sodium symporter | L-Alanine [extracellular space] + Sodium [extracellular space] -> L-Alanine [cytosol] + Sodium [cytosol] | several | - | WP_038606549.1 | -
ARGt5r: ARGtiDF | L-Arginine [extracellular space] <-> L-Arginine [cytosol] | several | - | - | -
ASPt2_3: L-asparate transport via proton symport (3 H) | L-Aspartate [extracellular space] + 3 H+ [extracellular space] -> L-Aspartate [cytosol] + 3 H+ [cytosol] | several | - | WP_038605458.1 | -
CO2t: CO2 transporter via diffusion | CO2 [extracellular space] <-> CO2 [cytosol] | several | - | none (spontaneous) | -
D_LACt2: D lactate transport via proton symport | H+ [extracellular space] + D-Lactate [extracellular space] <-> H+ [cytosol] + D-Lactate [cytosol] | several | - | WP_084168302.1 | -
ETHAt: Ethanolamine transport via diffusion  extracellular | Ethanolamine [extracellular space] <-> Ethanolamine [cytosol] | several | - | - | -
FUMt2_3: Fumarate transport via proton symport (3 H) | Fumarate [extracellular space] + 3 H+ [extracellular space] -> Fumarate [cytosol] + 3 H+ [cytosol] | several | - | WP_038605458.1 | -
GAM6Pt: D glucosamine 6 phosphate reversible uniport | D-Glucosamine 6-phosphate [extracellular space] <-> D-Glucosamine 6-phosphate [cytosol] | several | - | - | -
GLYCLTt2r: Glycolate transport via proton symport, reversible | Glycolate [extracellular space] + H+ [extracellular space] <-> Glycolate [cytosol] + H+ [cytosol] | several | - | WP_084168302.1 | -
GLYt2r: Glycine reversible transport via proton symport | Glycine [extracellular space] + H+ [extracellular space] <-> Glycine [cytosol] + H+ [cytosol] | several | - | WP_038606549.1 or WP_084168326.1 | -
GTHRDt2: Glutathione transport | Reduced glutathione [extracellular space] -> Reduced glutathione [cytosol] | several | - | - | -
GUAt2r: Guanine reversible transport via proton symport | Guanine [extracellular space] + H+ [extracellular space] -> Guanine [cytosol] + H+ [cytosol] | several | - | WP_084168177.1 | -
H2Ot: H2O transport via diffusion | H2O [extracellular space] <-> H2O [cytosol] | several | - | none (spontaneous) | -
H2St | Hydrogen sulfide [extracellular space] <-> Hydrogen sulfide [cytosol] | several | - | none (spontaneous) | -
HXANt2r: Hypoxanthine reversible transport via proton symport | H+ [extracellular space] + Hypoxanthine [extracellular space] -> H+ [cytosol] + Hypoxanthine [cytosol] | several | - | WP_084168177.1 | -
IDONt2r: L-idonate transport via proton symport, reversible | H+ [extracellular space] + L-Idonate [extracellular space] <-> H+ [cytosol] + L-Idonate [cytosol] | several | 3.6.3 | WP_038606860.1 | -
Kt2r: Potassium reversible transport  via proton symport | H+ [extracellular space] + Potassium [extracellular space] -> H+ [cytosol] + Potassium [cytosol] | several | - | WP_038606537.1 or WP_084168363.1 | -
LCTSt: Lactose transport via proton symport | H+ [extracellular space] + Lactose [extracellular space] <-> H+ [cytosol] + Lactose [cytosol] | several | - | - | -
L_LACt2r: L lactate reversible transport via proton symport | H+ [extracellular space] + L-Lactate [extracellular space] <-> H+ [cytosol] + L-Lactate [cytosol] | several | - | WP_084168302.1 | -
MALt2_3: Malate transport via proton symport (3 H) | 3 H+ [extracellular space] + L-Malate [extracellular space] -> 3 H+ [cytosol] + L-Malate [cytosol] | several | - | WP_038605458.1 | -
AKGMAL: Alpha ketoglutaratemalate transporter | 2-Oxoglutarate [cytosol] + L-Malate [extracellular space] <-> L-Malate [cytosol] + 2-Oxoglutarate [extracellular space] | several | - | WP_038603899.1 | -
AKGt2r: 2 oxoglutarate reversible transport via symport | 2-Oxoglutarate [extracellular space] + H+ [extracellular space] <-> 2-Oxoglutarate [cytosol] + H+ [cytosol] | several | - | WP_038603899.1 | -
MEOHt2: Methanol diffusion | Methanol [extracellular space] <-> Methanol [cytosol] | several | - | - | -
NAt3_1: Sodium proton antiporter  HNA is 11 | Sodium [cytosol] + H+ [extracellular space] -> H+ [cytosol] + Sodium [extracellular space] | several | - | WP_038605748.1 or WP_038606758.1 or WP_084168395.1 or WP_084168397.1 | -
NH4t: Ammonia reversible transport | Ammonium [extracellular space] <-> Ammonium [cytosol] | several | - | none (spontaneous) | -
NMNt7: NMN transport via NMN glycohydrolase | H2O [cytosol] + NMN [extracellular space] -> H+ [cytosol] + Nicotinamide [cytosol] + Alpha-D-Ribose 5-phosphate [cytosol] | several | 3.2.2.14 | - | -
O2t: O2 transport  diffusion | O2 [extracellular space] <-> O2 [cytosol] | several | - | none (spontaneous) | -
PROt2r: L proline reversible transport via proton symport | H+ [extracellular space] + L-Proline [extracellular space] <-> H+ [cytosol] + L-Proline [cytosol] | several | - | WP_051867054.1 | -
PROt4: Na+/Proline-L symporter | Sodium [extracellular space] + L-Proline [extracellular space] -> Sodium [cytosol] + L-Proline [cytosol] | several | - | WP_051867054.1 | -
PTRCORNt7: Putrescine/ornithine antiporter | Ornithine [cytosol] + Putrescine [extracellular space] <-> Putrescine [cytosol] + Ornithine [extracellular space] | several | - | - | -
SUCCt2_3: Succintate transport via proton symport (3 H) | 3 H+ [extracellular space] + Succinate [extracellular space] -> 3 H+ [cytosol] + Succinate [cytosol] | several | - | WP_038605458.1 | -
SUCCt2r: Succinate transport via proton symport | H+ [extracellular space] + Succinate [extracellular space] <-> H+ [cytosol] + Succinate [cytosol] | several | - | WP_038603899.1 or WP_084168387.1 | -
THMt2: Thiamine transport in via proton symport | H+ [extracellular space] + Thiamin [extracellular space] -> H+ [cytosol] + Thiamin [cytosol] | several | - | - | -
URAt: Uracil transport via facilated diffusion | Uracil [extracellular space] <-> Uracil [cytosol] | several | - | - | -
URIt4: Uridine transport in via sodium symport | Sodium [extracellular space] + Uridine [extracellular space] -> Sodium [cytosol] + Uridine [cytosol] | several | - | - | -